L-threonine degradation via oxydo-reductase pathway in Xylanibacter rarus

Class: Amino-acid degradation. Proteins placed by automatic annotation (unreviewed entries).

Sub-pathway: glycine from L-threonine
Step 2 of 2: glycine C-acetyltransferase (EC 2.3.1.29). Genes: kbl (ACU52_12400, A0A8E1UQW5)
  glycine + acetyl-CoA = (2S)-2-amino-3-oxobutanoate + CoA [RHEA:20736]
